DNA damage response > homologous recombination repair (HR) > Smc5-Smc6 complex > NSE1-NSE3-NSE4 subcomplex
Chenopodium quinoa, MapMan bin assignment (PLAZA 5.0)

Identifier: 14.3.6.2
Parent bin: DNA damage response > homologous recombination repair (HR) > Smc5-Smc6 complex
Child terms with annotated genes: DNA damage response > homologous recombination repair (HR) > Smc5-Smc6 complex > NSE1-NSE3-NSE4 subcomplex > Kleisin-like bridging component NSE4 (4); DNA damage response > homologous recombination repair (HR) > Smc5-Smc6 complex > NSE1-NSE3-NSE4 subcomplex > ubiquitin ligase component NSE1 (2); DNA damage response > homologous recombination repair (HR) > Smc5-Smc6 complex > NSE1-NSE3-NSE4 subcomplex > component NSE3 (2)

DNA damage response > homologous recombination repair (HR) > Smc5-Smc6 complex > NSE1-NSE3-NSE4 subcomplex > Kleisin-like bridging component NSE4 (4):
- LOC110689246 (non-structural maintenance of chromosomes element 4 homolog A-like)
- AUR62019221
- LOC110734521 (non-structural maintenance of chromosomes element 4 homolog A-like)
- LOC110736137 (non-structural maintenance of chromosomes element 4 homolog A-like)

DNA damage response > homologous recombination repair (HR) > Smc5-Smc6 complex > NSE1-NSE3-NSE4 subcomplex > ubiquitin ligase component NSE1 (2):
AUR62020162 LOC110688232

DNA damage response > homologous recombination repair (HR) > Smc5-Smc6 complex > NSE1-NSE3-NSE4 subcomplex > component NSE3 (2):
- LOC110706593 (melanoma-associated antigen 1-like)
- LOC110709643 (melanoma-associated antigen 1-like)
